Organism: Mus musculus (translated from human by orthology)

Regulation collected from pathway and interaction resources:
- Lrrc4 (Leucine-rich repeat-containing protein 4) acts on [this gene product] [Cellinker; PMID 32589946]
- Signalling regulators without a cited paper, each inhibits [this gene product]: Id1 [KEGG]
- Binding partners, no direction known: Tp53 [KEGG]

Target: Prss55
Identifier: Q14BX2
Protein name: Serine protease 55